# Nicotinate and nicotinamide metabolism - Thermococcus eurythermalis
KEGG pathway teu00760
Organism: Thermococcus eurythermalis (Prokaryotes > Archaea > Methanobacteriota > Thermococcus)
The steps and any description are KEGG's general ones. This genome's genes are matched to them by orthology.
Class: Metabolism > Metabolism of cofactors and vitamins

## NAD biosynthesis, aspartate => quinolinate => NAD (module M00115, partly present)
Step 1: L-Aspartate => Iminoaspartate. L-Aspartate + Oxygen <=> Iminoaspartate + Hydrogen peroxide (R00481, EC 1.4.3.16). Catalysed by L-aspartate oxidase: TEU_00795.
Step 2: Iminoaspartate => Quinolinate. Quinolinate + 2 H2O + Orthophosphate <=> Iminoaspartate + Glycerone phosphate (R04292, EC 2.5.1.72). Catalysed by quinolinate synthase: TEU_00790.
Step 3: Quinolinate => Nicotinate D-ribonucleotide. Nicotinate D-ribonucleotide + Diphosphate + CO2 <=> Quinolinate + 5-Phospho-alpha-D-ribose 1-diphosphate (R03348, EC 2.4.2.19). Catalysed by nicotinate-nucleotide pyrophosphorylase (carboxylating): TEU_00780.
Step 4: Nicotinate D-ribonucleotide <=> Deamino-NAD+. ATP + Nicotinate D-ribonucleotide <=> Diphosphate + Deamino-NAD+ (R03005, EC 2.7.7.1). Catalysed by nicotinamide-nucleotide adenylyltransferase: TEU_11515.
Step 5: Deamino-NAD+ => NAD+. ATP + Deamino-NAD+ + Ammonia <=> AMP + Diphosphate + NAD+ (R00189, EC 6.3.1.5). Catalysed by NAD+ synthase: TEU_03215.

## Further reactions
* Maleic acid <=> Fumarate (R01087, EC 5.2.1.1). Catalysed by maleate isomerase: TEU_11115.
* Nicotinate D-ribonucleotide <=> Nicotinate. Nicotinate D-ribonucleotide + Diphosphate + ADP + Orthophosphate <=> Nicotinate + 5-Phospho-alpha-D-ribose 1-diphosphate + ATP + H2O + H+ (R01724, EC 6.3.4.21). Catalysed by nicotinate phosphoribosyltransferase: TEU_04540.
* Nicotinate D-ribonucleotide => Nicotinate D-ribonucleoside. Nicotinate D-ribonucleotide + H2O <=> Nicotinate D-ribonucleoside + Orthophosphate (R03346, EC 3.1.3.5). Catalysed by 5'/3'-nucleotidase: TEU_08780.
* Nicotinamide => Nicotinate. Nicotinamide + H2O <=> Nicotinate + Ammonia (R01268, EC 3.5.1.19). Catalysed by nicotinamidase/pyrazinamidase: TEU_04895.
* Nicotinamide D-ribonucleotide <=> NAD+. ATP + Nicotinamide D-ribonucleotide <=> Diphosphate + NAD+ (R00137, EC 2.7.7.1). Catalysed by nicotinamide-nucleotide adenylyltransferase: TEU_11515.
* NAD+ => NADP+. ATP + NAD+ <=> ADP + NADP+ (R00104, EC 2.7.1.23). Catalysed by NAD+ kinase: ppnK (TEU_02205).
* NAD+ => Nicotinamide. NAD+ + Histone N6-acetyl-L-lysine + H2O <=> Nicotinamide + Histone-L-lysine + O-Acetyl-ADP-ribose + H+ (R10633, EC 2.3.1.286). Catalysed by NAD-dependent protein deacetylase/lipoamidase: TEU_07910.
* NAD+ => Nicotinamide. NAD+ + Protein N6-acetyl-L-lysine + H2O <=> Nicotinamide + Protein lysine + O-Acetyl-ADP-ribose + H+ (R10634, EC 2.3.1.286). Catalysed by NAD-dependent protein deacetylase/lipoamidase: TEU_07910.
* Nicotinamide D-ribonucleotide => Nicotinamide-beta-riboside. Nicotinamide D-ribonucleotide + H2O <=> Nicotinamide-beta-riboside + Orthophosphate (R02323, EC 3.1.3.5). Catalysed by 5'/3'-nucleotidase: TEU_08780.
